Organism: Mucilaginibacter oryzae. Proteins placed by automatic annotation (unreviewed entries).

Sub-pathway: lipid IV(A) from (3R)-3-hydroxytetradecanoyl-[acyl-carrier-protein] and UDP-N-acetyl-alpha-D-glucosamine
Step 2 of 6: UDP-3-O-acyl-N-acetylglucosamine deacetylase (EC 3.5.1.108). Genes: lpxC (LX99_05076, A0A316GR31)
  a UDP-3-O-[(3R)-3-hydroxyacyl]-N-acetyl-alpha-D-glucosamine + H2O = a UDP-3-O-[(3R)-3-hydroxyacyl]-alpha-D-glucosamine + acetate [RHEA:67816]
Step 6 of 6: tetraacyldisaccharide 4'-kinase (EC 2.7.1.130). Genes: lpxK (LX99_01073, A0A316HHE9)
  a lipid A disaccharide + ATP = a lipid IVA + ADP + H(+) [RHEA:67840]

Pathway: lipid IV(A) biosynthesis (glycolipid biosynthesis) in Mucilaginibacter oryzae.
